Pentose phosphate pathway in Desemzia incerta

Class: Carbohydrate degradation. Proteins placed by automatic annotation (unreviewed entries).

Sub-pathway: D-ribose 5-phosphate from D-ribulose 5-phosphate (non-oxidative stage)
Step 1 of 1: ribose-5-phosphate isomerase (EC 5.3.1.6). Genes: rpiA (SAMN04488506_0186, A0A1I5UTS4)
  aldehydo-D-ribose 5-phosphate = D-ribulose 5-phosphate [RHEA:14657]

Sub-pathway: D-ribulose 5-phosphate from D-glucose 6-phosphate (oxidative stage)
Step 1 of 3: glucose-6-phosphate dehydrogenase (NADP(+)) (EC 1.1.1.49); glucose-6-phosphate dehydrogenase [NAD(P)(+)] (EC 1.1.1.363). Genes: zwf (SAMN04488506_0544, A0A1I5VRG8), zwf (SAMN04488506_2007, A0A1I5YHA9)
  D-glucose 6-phosphate + NADP(+) = 6-phospho-D-glucono-1,5-lactone + NADPH + H(+) [RHEA:15841]
Step 3 of 3: phosphogluconate dehydrogenase (NADP(+)-dependent, decarboxylating) (EC 1.1.1.44). Genes: SAMN04488506_0734 (A0A1I5W2Q5)
  6-phospho-D-gluconate + NADP(+) = D-ribulose 5-phosphate + CO2 + NADPH [RHEA:10116]
